A KEGG organism pathway
Organism: Marinomonas profundi (Prokaryotes > Bacteria > other Gammaproteobacteria > Marinomonas)
The steps and any description are KEGG's general ones. This genome's genes are matched to them by orthology.

## Reaction sequence 1
1. Acetyl-CoA <=> Acetyl phosphate. Acetyl-CoA + Orthophosphate <=> CoA + Acetyl phosphate (R00230, EC 2.3.1.8). Catalysed by phosphate acetyltransferase: pta (J8N69_15635).
2. Acetyl phosphate <=> Acetate. ATP + Acetate <=> ADP + Acetyl phosphate (R00315, EC 2.7.2.1). Catalysed by acetate kinase: J8N69_15640.

## Reaction sequence 2 (genes listed for only part of it)
1. Acetyl-CoA => Pyruvate. Reaction R01196 or R10866. No gene is listed for this step.
2. Pyruvate => Phosphoenolpyruvate. ATP + Pyruvate + H2O <=> AMP + Phosphoenolpyruvate + Orthophosphate (R00199, EC 2.7.9.2). Catalysed by pyruvate, water dikinase: ppsA (J8N69_01600).
3. Phosphoenolpyruvate => Oxaloacetate. Orthophosphate + Oxaloacetate <=> H2O + Phosphoenolpyruvate + CO2 (R00345, EC 4.1.1.31). Catalysed by phosphoenolpyruvate carboxylase: ppc (J8N69_01995).
Alternative to steps 2-3: Pyruvate => Oxaloacetate. ATP + Pyruvate + HCO3- <=> ADP + Orthophosphate + Oxaloacetate (R00344, EC 6.4.1.1). Catalysed by pyruvate carboxylase subunit A: J8N69_06115; pyruvate carboxylase subunit B: oadA (J8N69_06110).
4. Oxaloacetate => (S)-Malate. Reaction R00342. No gene is listed for this step.
5. (S)-Malate <=> Fumarate. (S)-Malate <=> Fumarate + H2O (R01082, EC 4.2.1.2). Catalysed by fumarate hydratase, class I: J8N69_15495; fumarate hydratase, class II: J8N69_05725.
6. Fumarate <=> Succinate. Quinone + Succinate <=> Hydroquinone + Fumarate (R02164, EC 1.3.5.1). Catalysed by succinate dehydrogenase flavoprotein subunit: J8N69_00300; succinate dehydrogenase iron-sulfur subunit: J8N69_00295; succinate dehydrogenase cytochrome b subunit: sdhC (J8N69_00310); succinate dehydrogenase membrane anchor subunit: sdhD (J8N69_00305).
7. Succinate => Succinyl-CoA. ATP + Succinate + CoA <=> ADP + Orthophosphate + Succinyl-CoA (R00405, EC 6.2.1.5). Catalysed by succinyl-CoA synthetase alpha subunit: sucD (J8N69_00270); succinyl-CoA synthetase beta subunit: sucC (J8N69_00275).
8. Succinyl-CoA => 2-Oxoglutarate. Reaction R01197. No gene is listed for this step.
9. 2-Oxoglutarate => Isocitrate. Isocitrate + NADP+ <=> 2-Oxoglutarate + CO2 + NADPH + H+ (R00267, EC 1.1.1.42). Catalysed by isocitrate dehydrogenase: J8N69_02905.
10. Isocitrate => cis-Aconitate. Isocitrate <=> cis-Aconitate + H2O (R01900, EC 4.2.1.3). Catalysed by aconitate hydratase 2 / 2-methylisocitrate dehydratase: J8N69_16340.
11. cis-Aconitate => Citrate. Citrate <=> cis-Aconitate + H2O (R01325, EC 4.2.1.3). Catalysed by aconitate hydratase 2 / 2-methylisocitrate dehydratase: J8N69_16340.
12. Citrate => (3S)-Citryl-CoA. Reaction R01322. No gene is listed for this step.
13. (3S)-Citryl-CoA => Oxaloacetate + Acetyl-CoA. Reaction R00354. No gene is listed for this step.

## Further reactions
Acetyl-CoA => Malonyl-CoA. ATP + Acetyl-CoA + HCO3- <=> ADP + Orthophosphate + Malonyl-CoA (R00742, EC 6.4.1.2). Catalysed by acetyl-CoA carboxylase, biotin carboxylase subunit: accC (J8N69_12700); acetyl-CoA carboxylase carboxyl transferase subunit alpha: accA (J8N69_01825); acetyl-CoA carboxylase carboxyl transferase subunit beta: J8N69_15010; acetyl-CoA carboxylase biotin carboxyl carrier protein: J8N69_12705.
Acetoacetyl-CoA => Acetyl-CoA. 2 Acetyl-CoA <=> CoA + Acetoacetyl-CoA (R00238, EC 2.3.1.9). Catalysed by acetyl-CoA C-acetyltransferase: J8N69_12450.
10-Formyltetrahydrofolate => 5,10-Methenyltetrahydrofolate. 5,10-Methenyltetrahydrofolate + H2O <=> 10-Formyltetrahydrofolate + H+ (R01655, EC 3.5.4.9). Catalysed by methylenetetrahydrofolate dehydrogenase (NADP+) / methenyltetrahydrofolate cyclohydrolase: folD (J8N69_04865).
5,10-Methenyltetrahydrofolate => 5,10-Methylenetetrahydrofolate. 5,10-Methylenetetrahydrofolate + NADP+ <=> 5,10-Methenyltetrahydrofolate + NADPH (R01220, EC 1.5.1.5). Catalysed by methylenetetrahydrofolate dehydrogenase (NADP+) / methenyltetrahydrofolate cyclohydrolase: folD.
Acetate => Acetyl-CoA. ATP + Acetate + CoA <=> AMP + Diphosphate + Acetyl-CoA (R00235, EC 6.2.1.1). Catalysed by acetyl-CoA synthetase: acs (J8N69_12585).

This pathway is Carbon fixation pathways in prokaryotes - Marinomonas profundi.
KEGG pathway mprf00720
Class: Metabolism > Energy metabolism

Carbon fixation is an important pathway for autotrophs living in various environments. Plants and cyanobacteria fix CO2 as organic compounds using solar energy mainly by the reductive pentose phosphate cycle (also called Calvin cycle, Calvin-Benson cycle, or Calvin-Benson-Bassham cycle). There are, at least, five additional carbon fixation pathways known to exist in autotrophic bacteria and archaea, which differ in reducing compounds, energy source, and oxygen sensitivity of enzymes. (i) The reductive citric acid cycle (Arnon-Buchanan cycle) is found in microaerophiles and anaerobes, such as green sulfur bacteria. In one complete turn of this cycle, four molecules of CO2 are fixed by the enzymes that are sensitive to oxygen, resulting in the production of one molecule of oxaloacetate, which is itself an intermediate of the cycle. (ii) The reductive acetyl-CoA pathway (Wood-Ljungdahl pathway) is found in strictly anaerobic bacteria and archaea (Proteobacteria, Planctomycetes, Spirochaetes, and Euryarchaeota), some of which are methane-forming. A bifunctional enzyme, carbon monoxide dehydrogenase/acetyl-CoA synthase, catalyzes the reactions from CO2 to CO and from CO2 to a methyl group, and then to generate acetyl-CoA. (iii) The 3-hydroxypropionate bicycle is found in some green non-sulphur bacteria of the family Chloroflexaceae. In one complete turn of this bicycle, three molecules of bicarbonate are converted into one molecule of pyruvate. In addition, this bicycle provides the secondary benefit of useful intermediates for biosynthesis: acetyl-CoA, glyoxylate, and succinyl-CoA. (iv) The hydroxypropionate-hydroxybutyrate cycle is found in aerobic Crenarchaeota, Acidianus, Metallosphaera, and Sulfolobales. Some of the intermediates and the carboxylation reactions are the same as in the 3-hydroxypropionate bicycle. One complete turn of this cycle generates two molecules of acetyl-CoA, one of which is reutilized in the the cycle and the other is removed for cell material biosynthesis. (v) The dicarboxylate-hydroxybutyrate cycle was named after its intermediates: succinate (a kind of dicarboxylate) and hydroxybutyrate. This cycle has been found only in Ignicoccus hospitals, a strictly anaerobic hyperthermophilic archaea. Recent genome study suggests that this cycle may exist in Desulfurococcales (to which Ignicoccus belongs) and Thermoproteales (a taxon close to the origin of archaea). The first half of the cycle, from acetyl-CoA to succinate-CoA, corresponds to the reductive citric acid cycle and the latter half of the cycle, from succinate-CoA to two molecules of acetyl-CoA, corresponds to the hydroxypropionate-hydroxybutyrate cycle.

## Modules complete in this genome
Phosphate acetyltransferase-acetate kinase pathway, acetyl-CoA => acetate (M00579)
